MapMan bin: Protein biosynthesis > ribosome biogenesis > large ribosomal subunit (LSU) > LSU processome > pre-60S ribosomal subunit nuclear export
Species: Triticum dicoccoides
Database: MapMan bin assignment (PLAZA 5.0)
Identifier: 17.1.2.2.2
Parent bin: Protein biosynthesis > ribosome biogenesis > large ribosomal subunit (LSU) > LSU processome
Child terms with annotated genes: Protein biosynthesis > ribosome biogenesis > large ribosomal subunit (LSU) > LSU processome > pre-60S ribosomal subunit nuclear export > NOC export complexes (9); Protein biosynthesis > ribosome biogenesis > large ribosomal subunit (LSU) > LSU processome > pre-60S ribosomal subunit nuclear export > export factor (ARX1) (3); Protein biosynthesis > ribosome biogenesis > large ribosomal subunit (LSU) > LSU processome > pre-60S ribosomal subunit nuclear export > export factor (Bud20) (2); Protein biosynthesis > ribosome biogenesis > large ribosomal subunit (LSU) > LSU processome > pre-60S ribosomal subunit nuclear export > ATP-dependent export factor (MDN1) (2); Protein biosynthesis > ribosome biogenesis > large ribosomal subunit (LSU) > LSU processome > pre-60S ribosomal subunit nuclear export > export factor (NMD3) (2); Protein biosynthesis > ribosome biogenesis > large ribosomal subunit (LSU) > LSU processome > pre-60S ribosomal subunit nuclear export > export factor (MRT4) (2)

Protein biosynthesis > ribosome biogenesis > large ribosomal subunit (LSU) > LSU processome > pre-60S ribosomal subunit nuclear export > NOC export complexes (9):
LOC119300399, LOC119307896, LOC119322647, TRIDC1AG025140, TRIDC1BG030170, TRIDC2AG064950, TRIDC2BG069370, TRIDC5AG002810, TRIDC6AG032670

Protein biosynthesis > ribosome biogenesis > large ribosomal subunit (LSU) > LSU processome > pre-60S ribosomal subunit nuclear export > export factor (ARX1) (3):
- LOC119340147 (ERBB-3 BINDING PROTEIN 1-like)
- TRIDC1AG033780
- TRIDC4AG061660

Protein biosynthesis > ribosome biogenesis > large ribosomal subunit (LSU) > LSU processome > pre-60S ribosomal subunit nuclear export > export factor (Bud20) (2):
LOC119286938 LOC119294769

Protein biosynthesis > ribosome biogenesis > large ribosomal subunit (LSU) > LSU processome > pre-60S ribosomal subunit nuclear export > ATP-dependent export factor (MDN1) (2):
- TRIDC1AG021710
- TRIDC1BG025880

Protein biosynthesis > ribosome biogenesis > large ribosomal subunit (LSU) > LSU processome > pre-60S ribosomal subunit nuclear export > export factor (NMD3) (2):
- TRIDC1AG029150
- TRIDC1BG034610

Protein biosynthesis > ribosome biogenesis > large ribosomal subunit (LSU) > LSU processome > pre-60S ribosomal subunit nuclear export > export factor (MRT4) (2):
LOC119301007, TRIDC5BG026710
